# Tryptophan metabolism - Nicotiana tabacum (common tobacco)
KEGG pathway nta00380
Organism: Nicotiana tabacum (common tobacco) (Eukaryotes > Plants > Eudicots > Nightshade family)
Genes are placed on KEGG's reference pathway by orthology. The organism may not use every step.
Class: Metabolism > Amino acid metabolism

Melatonin biosynthesis, plants, tryptophan => serotonin => melatonin (module M00936, complete in this genome):
(1) L-Tryptophan => Tryptamine. L-Tryptophan <=> Tryptamine + CO2 (R00685, EC 4.1.1.105, 4.1.1.28). Catalysed by aromatic-L-amino-acid/L-tryptophan decarboxylase: 107788484, 107792430, 107816983, 107821692.
(2) Tryptamine => Serotonin. Tryptamine + [Reduced NADPH---hemoprotein reductase] + Oxygen <=> Serotonin + [Oxidized NADPH---hemoprotein reductase] + H2O (R12659, EC 1.14.14.186). Catalysed by tryptamine 5-hydroxylase: 107767679, 107826386.
(3) Serotonin => N-Acetylserotonin. Acetyl-CoA + Serotonin <=> CoA + N-Acetylserotonin (R02911, EC 2.3.1.87). Catalysed by aralkylamine N-acetyltransferase: 107779554, 107789648, 107817186, 107819409.
(4) N-Acetylserotonin => Melatonin. S-Adenosyl-L-methionine + N-Acetylserotonin <=> S-Adenosyl-L-homocysteine + Melatonin (R03130, EC 2.1.1.4). Catalysed by caffeic acid 3-O-methyltransferase / acetylserotonin O-methyltransferase / flavone 3'-O-methyltransferase: 107781704, 107786249, 107788038, 107793948, OMT (107795225), 107808034, 107809583, 142176773; acetylserotonin O-methyltransferase, plant: 107768845, 107793516, 107803892, 107803893, 107811733, 107822922.

Further reactions:
5-Hydroxy-L-tryptophan => Serotonin. 5-Hydroxy-L-tryptophan <=> Serotonin + CO2 (R02701, EC 4.1.1.28). Catalysed by aromatic-L-amino-acid/L-tryptophan decarboxylase: 107788484, 107792430, 107816983, 107821692.
3-Hydroxyanthranilate => Cinnavalininate. 2 3-Hydroxyanthranilate + 4 Oxygen <=> Cinnavalininate + 2 Superoxide + 2 Hydrogen peroxide + 2 H+ (R02670, EC 1.11.1.6). Catalysed by catalase: 107759410, 107767654, cat3 (107771182), 107781013, CAT-1 (107786140), cat1 (107799583), catalase (107826360), cat1 (107828252).
Indole-3-acetaldehyde => Indole-3-acetate. Indole-3-acetaldehyde + NAD+ + H2O <=> Indole-3-acetate + NADH + H+ (R02678, EC 1.2.1.3). Catalysed by aldehyde dehydrogenase (NAD+): 107764230, 107766679, 107766867, 107775989, 107777569, 107782067, 107783944, 107794974, 107797234, 107801292, 107801557, 107802760, 107810490, 107823625; aldehyde dehydrogenase family 7 member A1: 107796971, 107816273.
Indolepyruvate => Indole-3-acetate. Indolepyruvate + NADPH + H+ + Oxygen <=> Indole-3-acetate + NADP+ + H2O + CO2 (R10181, EC 1.14.13.168). Catalysed by indole-3-pyruvate monooxygenase: 107764098, 107767206, 107767682, 107768199, 107773517, 107776102, 107776221, 107779125, 107780855, 107783155, 107787608, 107788088, 107791151, 107810383, 107811456, 107815012, 107816988, 107822829, 107825840, 107825958.
(Indol-3-yl)acetamide => Indole-3-acetate. (Indol-3-yl)acetamide + H2O <=> Indole-3-acetate + Ammonia (R03096, EC 3.5.1.4). Catalysed by amidase: 107764789, NtAMI1 (107776547), 107776593, 107781388, 107786448, 107805655, 107807935, 107814976, 107824054, 107824055.
L-Tryptophan => Indolepyruvate. L-Tryptophan + Pyruvate <=> Indolepyruvate + L-Alanine (R10180, EC 2.6.1.99). Catalysed by L-tryptophan---pyruvate aminotransferase: 107767293, 107784414, 107825960, 107829568.
2-Oxoadipate => Glutaryl-CoA. 2-Oxoadipate + CoA + NAD+ <=> Glutaryl-CoA + CO2 + NADH + H+ (R01933, EC 1.2.1.-). Catalysed by dihydrolipoyl dehydrogenase: 107782283, 107783795, 107794842, 107802918, 107803150, 107813704, 107816379, 107821052, 107822944, 107823550; 2-oxoglutarate dehydrogenase E2 component (dihydrolipoamide succinyltransferase): 107800735, 107819849, 107828007.
Crotonoyl-CoA => (S)-3-Hydroxybutanoyl-CoA. (S)-3-Hydroxybutanoyl-CoA <=> Crotonoyl-CoA + H2O (R03026, EC 4.2.1.17). Catalysed by enoyl-CoA hydratase: 107802869, 107823313.
Acetoacetyl-CoA => Acetyl-CoA. 2 Acetyl-CoA <=> CoA + Acetoacetyl-CoA (R00238, EC 2.3.1.9). Catalysed by acetyl-CoA C-acetyltransferase: 107765596, 107797603, AACT2 (107809709), 107819057, 107819092.
5-Hydroxykynurenine => 5-Hydroxykynurenamine. 5-Hydroxykynurenamine + CO2 <=> 5-Hydroxykynurenine (R04909, EC 4.1.1.28). Catalysed by aromatic-L-amino-acid/L-tryptophan decarboxylase: 107788484, 107792430, 107816983, 107821692.
5-Hydroxyindoleacetaldehyde => 5-Hydroxyindoleacetate. 5-Hydroxyindoleacetaldehyde + NAD+ + H2O <=> 5-Hydroxyindoleacetate + H+ + NADH (R04903, EC 1.2.1.3). Catalysed by aldehyde dehydrogenase (NAD+): 107764230, 107766679, 107766867, 107775989, 107777569, 107782067, 107783944, 107794974, 107797234, 107801292, 107801557, 107802760, 107810490, 107823625; aldehyde dehydrogenase family 7 member A1: 107796971, 107816273.

Modules complete in this genome:
Melatonin biosynthesis, plants, tryptophan => serotonin => melatonin (M00936)
